A KEGG organism pathway
Organism: Sphingopyxis granuli (Prokaryotes > Bacteria > Alphaproteobacteria > Sphingopyxis)
The steps and any description are KEGG's general ones. This genome's genes are matched to them by orthology.

Reactions:
- Trinitrotoluene => 4-Hydroxylamino-2,6-dinitrotoluene. Trinitrotoluene + 2 NADPH + 2 H+ <=> 4-Hydroxylamino-2,6-dinitrotoluene + 2 NADP+ + H2O (R08014, EC 1.-.-.-). Catalysed by N-ethylmaleimide reductase: xenB (SGRAN_0373).
- Trinitrotoluene => 4-Hydroxylamino-2,6-dinitrotoluene. Trinitrotoluene + 2 NADH + 2 H+ <=> 4-Hydroxylamino-2,6-dinitrotoluene + 2 NAD+ + H2O (R08017, EC 1.-.-.-). Catalysed by N-ethylmaleimide reductase: xenB.
- Trinitrotoluene => 2-Hydroxylamino-4,6-dinitrotoluene. Trinitrotoluene + 2 NADH + 2 H+ <=> 2-Hydroxylamino-4,6-dinitrotoluene + 2 NAD+ + H2O (R08042, EC 1.-.-.-). Catalysed by N-ethylmaleimide reductase: xenB.
- 2,4-Dinitrotoluene => 4-Methyl-5-nitrocatechol. 2,4-Dinitrotoluene + NADH + Oxygen + H+ <=> 4-Methyl-5-nitrocatechol + NAD+ + Nitrite (R09233, EC 1.14.12.24). Catalysed by naphthalene 1,2-dioxygenase ferredoxin reductase component: thnY (SGRAN_2805).

The pathway described above: Nitrotoluene degradation - Sphingopyxis granuli
KEGG pathway sgi00633
Class: Metabolism > Xenobiotics biodegradation and metabolism
